Organism: Vanilla planifolia
Source: MapMan bin assignment (PLAZA 5.0)

Genes assigned to this bin (1):
- HPP92_013703

MapMan bin: Protein homeostasis > ubiquitin-proteasome system > ubiquitin-fold protein conjugation > Cullin-based ubiquitylation complexes > CUL3-BTB E3 ubiquitin ligase complexes > BTB/POZ substrate adaptor activities > substrate adaptor (SETH6)
Identifier: 19.2.2.8.2.2.11
Parent bin: Protein homeostasis > ubiquitin-proteasome system > ubiquitin-fold protein conjugation > Cullin-based ubiquitylation complexes > CUL3-BTB E3 ubiquitin ligase complexes > BTB/POZ substrate adaptor activities
